Citrate cycle (TCA cycle) in Roseburia sp. CAG:45 & sp. 2789STDY5608886 (metagenomic species pangenome msp_0057)
Subsystem of Gut microbiome atlas model msp_0057, a genome-scale metabolic model of Roseburia sp. CAG:45 & sp. 2789STDY5608886 (metagenomic species pangenome msp_0057). It holds 10 reactions.
The model file names no subsystems; reactions are grouped by the subsystem or pathway that their identifiers have in BiGG, VMH, KEGG or MetaCyc, so a group may be only a fragment of its pathway.

1. Oxalosuccinate:NADP+ oxidoreductase (decarboxylating), EC 1.1.1.42
   H+ + Oxalosuccinate => CO2 + 2-Oxoglutarate  (cytosol)

2. 2-oxoglutarate:ferredoxin oxidoreductase (decarboxylating), EC 1.2.7.3
   CoA + 2-Oxoglutarate + 2 Oxidizedferredoxin => CO2 + 2 H+ + Succinyl-CoA + 2 Reducedferredoxin  (cytosol)

3. Succinate:CoA ligase (ADP-forming), EC 6.2.1.4, 6.2.1.5
   ATP + CoA + Succinate <=> ADP + Phosphate + Succinyl-CoA  (cytosol)

4. Pyruvate:carbon-dioxide ligase (ADP-forming), EC 6.4.1.1
   ATP + Pyruvate + H2CO3 <=> ADP + Phosphate + Oxaloacetate + H+  (cytosol)

5. Citrate oxaloacetate-lyase ((pro-3S)-CH2COO- -> acetyl-CoA), EC 2.3.3.1, 2.3.3.3, 4.1.3.7
   H2O + Acetyl-CoA + Oxaloacetate => CoA + H+ + Citrate  (cytosol)

6. citrate hydro-lyase, EC 4.2.1.3, 4.2.1.4
   Citrate <=> H2O + cis-Aconitate  (cytosol)

7. isocitrate hydro-lyase, EC 4.2.1.3
   Isocitrate <=> H2O + cis-Aconitate  (cytosol)

8. (S)-Malate hydro-lyase, EC 4.2.1.2
   L-Malate <=> H2O + Fumarate  (cytosol)

9. Succinate:ubiquinone oxidoreductase, EC 1.3.5.1
   Succinate + Q <=> Fumarate + QH2  (cytosol)

10. Isocitrate:NADP+ oxidoreductase (decarboxylating), EC 1.1.1.42
   NADPH + H+ + Oxalosuccinate => NADP + Isocitrate  (cytosol)